AMP biosynthesis via salvage pathway in Niastella populi

Class: Purine metabolism. Proteins placed by automatic annotation (unreviewed entries).

Sub-pathway: AMP from ADP
Step 1 of 1: adenylate kinase (EC 2.7.4.3). Genes: adk (A4R26_09770, A0A1V9EII1)
  AMP + ATP = 2 ADP [RHEA:12973]
